# Carbon fixation pathways in prokaryotes - Thermus sp. CCB_US3_UF1
KEGG pathway thc00720
Organism: Thermus sp. CCB_US3_UF1 (Prokaryotes > Bacteria > Deinococcota > Thermus)
Genes are placed on KEGG's reference pathway by orthology. The organism may not use every step.
Class: Metabolism > Energy metabolism

Carbon fixation is an important pathway for autotrophs living in various environments. Plants and cyanobacteria fix CO2 as organic compounds using solar energy mainly by the reductive pentose phosphate cycle (also called Calvin cycle, Calvin-Benson cycle, or Calvin-Benson-Bassham cycle). There are, at least, five additional carbon fixation pathways known to exist in autotrophic bacteria and archaea, which differ in reducing compounds, energy source, and oxygen sensitivity of enzymes. (i) The reductive citric acid cycle (Arnon-Buchanan cycle) is found in microaerophiles and anaerobes, such as green sulfur bacteria. In one complete turn of this cycle, four molecules of CO2 are fixed by the enzymes that are sensitive to oxygen, resulting in the production of one molecule of oxaloacetate, which is itself an intermediate of the cycle. (ii) The reductive acetyl-CoA pathway (Wood-Ljungdahl pathway) is found in strictly anaerobic bacteria and archaea (Proteobacteria, Planctomycetes, Spirochaetes, and Euryarchaeota), some of which are methane-forming. A bifunctional enzyme, carbon monoxide dehydrogenase/acetyl-CoA synthase, catalyzes the reactions from CO2 to CO and from CO2 to a methyl group, and then to generate acetyl-CoA. (iii) The 3-hydroxypropionate bicycle is found in some green non-sulphur bacteria of the family Chloroflexaceae. In one complete turn of this bicycle, three molecules of bicarbonate are converted into one molecule of pyruvate. In addition, this bicycle provides the secondary benefit of useful intermediates for biosynthesis: acetyl-CoA, glyoxylate, and succinyl-CoA. (iv) The hydroxypropionate-hydroxybutyrate cycle is found in aerobic Crenarchaeota, Acidianus, Metallosphaera, and Sulfolobales. Some of the intermediates and the carboxylation reactions are the same as in the 3-hydroxypropionate bicycle. One complete turn of this cycle generates two molecules of acetyl-CoA, one of which is reutilized in the the cycle and the other is removed for cell material biosynthesis. (v) The dicarboxylate-hydroxybutyrate cycle was named after its intermediates: succinate (a kind of dicarboxylate) and hydroxybutyrate. This cycle has been found only in Ignicoccus hospitals, a strictly anaerobic hyperthermophilic archaea. Recent genome study suggests that this cycle may exist in Desulfurococcales (to which Ignicoccus belongs) and Thermoproteales (a taxon close to the origin of archaea). The first half of the cycle, from acetyl-CoA to succinate-CoA, corresponds to the reductive citric acid cycle and the latter half of the cycle, from succinate-CoA to two molecules of acetyl-CoA, corresponds to the hydroxypropionate-hydroxybutyrate cycle.

Reductive citrate cycle (Arnon-Buchanan cycle) (module M00173, partly present):
1. Acetyl-CoA => Pyruvate. 2 Reduced ferredoxin + Acetyl-CoA + CO2 + 2 H+ <=> 2 Oxidized ferredoxin + Pyruvate + CoA (R01196, EC 1.2.7.1, 1.2.7.11). Catalysed by 2-oxoglutarate/2-oxoacid ferredoxin oxidoreductase subunit alpha: TCCBUS3UF1_100; 2-oxoglutarate/2-oxoacid ferredoxin oxidoreductase subunit beta: TCCBUS3UF1_110; pyruvate-ferredoxin/flavodoxin oxidoreductase: TCCBUS3UF1_11800. Alternatively: Pyruvate + CoA + Oxidized flavodoxin <=> Acetyl-CoA + CO2 + Reduced flavodoxin (R10866, EC 1.2.8.1). Catalysed by pyruvate-ferredoxin/flavodoxin oxidoreductase: TCCBUS3UF1_11800.
2. Pyruvate => Phosphoenolpyruvate. ATP + Pyruvate + H2O <=> AMP + Phosphoenolpyruvate + Orthophosphate (R00199, EC 2.7.9.2). Catalysed by pyruvate, water dikinase: TCCBUS3UF1_5440. Alternatively: ATP + Pyruvate + Orthophosphate <=> AMP + Phosphoenolpyruvate + Diphosphate (R00206, EC 2.7.9.1). Catalysed by pyruvate, orthophosphate dikinase: TCCBUS3UF1_12320.
3. Phosphoenolpyruvate => Oxaloacetate. Orthophosphate + Oxaloacetate <=> H2O + Phosphoenolpyruvate + CO2 (R00345, EC 4.1.1.31). Catalysed by phosphoenolpyruvate carboxylase: TCCBUS3UF1_10880.
4. Oxaloacetate => (S)-Malate. (S)-Malate + NAD+ <=> Oxaloacetate + NADH + H+ (R00342, EC 1.1.1.37). Catalysed by malate dehydrogenase: TCCBUS3UF1_8010.
5. (S)-Malate <=> Fumarate. (S)-Malate <=> Fumarate + H2O (R01082, EC 4.2.1.2). Catalysed by fumarate hydratase, class II: TCCBUS3UF1_9260.
6. Fumarate <=> Succinate. Quinone + Succinate <=> Hydroquinone + Fumarate (R02164, EC 1.3.5.1). Catalysed by succinate dehydrogenase flavoprotein subunit: TCCBUS3UF1_16690; succinate dehydrogenase iron-sulfur subunit: TCCBUS3UF1_16680; succinate dehydrogenase cytochrome b subunit: TCCBUS3UF1_16710; succinate dehydrogenase membrane anchor subunit: TCCBUS3UF1_16700.
7. Succinate => Succinyl-CoA. ATP + Succinate + CoA <=> ADP + Orthophosphate + Succinyl-CoA (R00405, EC 6.2.1.5). Catalysed by succinyl-CoA synthetase alpha subunit: TCCBUS3UF1_9050; succinyl-CoA synthetase beta subunit: TCCBUS3UF1_9060.
8. Succinyl-CoA => 2-Oxoglutarate. 2 Reduced ferredoxin + Succinyl-CoA + CO2 + 2 H+ <=> 2 Oxidized ferredoxin + 2-Oxoglutarate + CoA (R01197, EC 1.2.7.11, 1.2.7.3). Catalysed by 2-oxoglutarate/2-oxoacid ferredoxin oxidoreductase subunit alpha: TCCBUS3UF1_100; 2-oxoglutarate/2-oxoacid ferredoxin oxidoreductase subunit beta: TCCBUS3UF1_110.
9. 2-Oxoglutarate => Isocitrate. Isocitrate + NADP+ <=> 2-Oxoglutarate + CO2 + NADPH + H+ (R00267, EC 1.1.1.42). Catalysed by isocitrate dehydrogenase: TCCBUS3UF1_16380, TCCBUS3UF1_16390.
10. Isocitrate => cis-Aconitate. Isocitrate <=> cis-Aconitate + H2O (R01900, EC 4.2.1.3). Catalysed by aconitate hydratase A / 2-methylisocitrate dehydratase: TCCBUS3UF1_14810.
11. cis-Aconitate => Citrate. Citrate <=> cis-Aconitate + H2O (R01325, EC 4.2.1.3). Catalysed by aconitate hydratase A / 2-methylisocitrate dehydratase: TCCBUS3UF1_14810.
12. Citrate => (3S)-Citryl-CoA. Reaction R01322. No gene is listed for this step.
13. (3S)-Citryl-CoA => Oxaloacetate + Acetyl-CoA. Reaction R00354. No gene is listed for this step.

Further reactions:
* Acetyl-CoA => Malonyl-CoA. ATP + Acetyl-CoA + HCO3- <=> ADP + Orthophosphate + Malonyl-CoA (R00742, EC 6.4.1.2). Catalysed by acetyl-CoA carboxylase, biotin carboxylase subunit: TCCBUS3UF1_13890; acetyl-CoA carboxylase carboxyl transferase subunit alpha: TCCBUS3UF1_19950; acetyl-CoA carboxylase carboxyl transferase subunit beta: TCCBUS3UF1_19960; acetyl-CoA carboxylase biotin carboxyl carrier protein: TCCBUS3UF1_13900.
* (S)-Methylmalonyl-CoA => (R)-Methylmalonyl-CoA. (R)-Methylmalonyl-CoA <=> (S)-Methylmalonyl-CoA (R02765, EC 5.1.99.1). Catalysed by methylmalonyl-CoA/ethylmalonyl-CoA epimerase: TCCBUS3UF1_4200.
* (R)-Methylmalonyl-CoA <=> Succinyl-CoA (R00833, EC 5.4.99.2). Catalysed by methylmalonyl-CoA mutase, N-terminal domain: TCCBUS3UF1_14440, TCCBUS3UF1_8410; methylmalonyl-CoA mutase, C-terminal domain: TCCBUS3UF1_14470.
* Acetoacetyl-CoA => Acetyl-CoA. 2 Acetyl-CoA <=> CoA + Acetoacetyl-CoA (R00238, EC 2.3.1.9). Catalysed by acetyl-CoA C-acetyltransferase: TCCBUS3UF1_8750.
* Formate + Tetrahydrofolate => 10-Formyltetrahydrofolate. Tetrahydrofolate + Formate + ATP <=> ADP + Orthophosphate + 10-Formyltetrahydrofolate (R00943, EC 6.3.4.3). Catalysed by formate--tetrahydrofolate ligase: TCCBUS3UF1_20130.
* 10-Formyltetrahydrofolate => 5,10-Methenyltetrahydrofolate. 5,10-Methenyltetrahydrofolate + H2O <=> 10-Formyltetrahydrofolate + H+ (R01655, EC 3.5.4.9). Catalysed by methylenetetrahydrofolate dehydrogenase (NADP+) / methenyltetrahydrofolate cyclohydrolase: TCCBUS3UF1_13860.
* 5,10-Methenyltetrahydrofolate => 5,10-Methylenetetrahydrofolate. 5,10-Methylenetetrahydrofolate + NADP+ <=> 5,10-Methenyltetrahydrofolate + NADPH (R01220, EC 1.5.1.5). Catalysed by methylenetetrahydrofolate dehydrogenase (NADP+) / methenyltetrahydrofolate cyclohydrolase: TCCBUS3UF1_13860.
* 5,10-Methylenetetrahydrofolate => 5-Methyltetrahydrofolate. 5-Methyltetrahydrofolate + NAD+ <=> 5,10-Methylenetetrahydrofolate + NADH + H+ (R07168, EC 1.5.1.54). Catalysed by methylenetetrahydrofolate reductase (NADH): TCCBUS3UF1_21210.
* Acetate => Acetyl-CoA. ATP + Acetate + CoA <=> AMP + Diphosphate + Acetyl-CoA (R00235, EC 6.2.1.1). Catalysed by acetyl-CoA synthetase: TCCBUS3UF1_14960, TCCBUS3UF1_8370, TCCBUS3UF1_8380, TCCBUS3UF1_8390.
